Type VI secretion system in Variibacter gotjawalensis GJW-30

Genome GCF_002355335.1 (Alphaproteobacteria); 1 of 25 orthologous groups present.

- PAAR, Type VI secretion system tip component, contains N-terminal Pro-Ala-Ala-Arg (PAAR) domain (COG4104): GJW30_RS12025 (WP_096355615.1, 106 aa)
Not found in this genome: TssA (COG3515), TssB (COG3516), TssC (COG3517), TssD (COG3157), TssE (COG3518), TssF (COG3519), TssG (COG3520), TssI (COG3501), TssJ (COG3521), TssK (COG3522), TssL (COG3455), TssM (COG3523), TssN (COG6047), TssO (COG6048), Fha1 (COG3456), TagF (COG3913), TagJ (COG4455), TagO (COG6040), Tai4 (COG6045), Tsi6 (COG6042), Tsi6 (COG6043), TsiV (COG6046), Tae4 (COG6044), VasL (COG6041)
